D-glycero-D-manno-heptose 7-phosphate biosynthesis in Mucilaginibacter celer

Class: Carbohydrate biosynthesis. Proteins placed by automatic annotation (unreviewed entries).

Sub-pathway: D-glycero-alpha-D-manno-heptose 7-phosphate and D-glycero-beta-D-manno-heptose 7-phosphate from sedoheptulose 7-phosphate
Step 1 of 1: D-sedoheptulose-7-phosphate isomerase (EC 5.3.1.28). Genes: gmhA (HYN43_005115, A0A494VK24), gmhA (HYN43_008140, A0A494VL78)
  2 D-sedoheptulose 7-phosphate = D-glycero-alpha-D-manno-heptose 7-phosphate + D-glycero-beta-D-manno-heptose 7-phosphate [RHEA:27489]
